# RNA processing > RNA modification > pseudouridylation

Organism: Aegilops tauschii
Source: MapMan bin assignment (PLAZA 5.0)

RNA processing > RNA modification > pseudouridylation > tRNA pseudouridine synthase (TruA) (7):
AET1Gv20324800 AET3Gv20199700 AET6Gv20037500 AET7Gv21189100 AET6Gv20653100 AET4Gv20447600 AET5Gv20314700

RNA processing > RNA modification > pseudouridylation > tRNA pseudouridine synthase (TruD) (2):
- AET3Gv20722600
- AET1Gv20790600

RNA processing > RNA modification > pseudouridylation > dual-specificity tRNA/rRNA pseudouridine synthase (RluA) (6):
AET4Gv20508200, AET7Gv21293700, AET5Gv20402700, AET5Gv21021400, AET7Gv20617800, AET5Gv20242600

Identifier: 16.5.3
Parent bin: RNA processing > RNA modification
Child terms with annotated genes: RNA processing > RNA modification > pseudouridylation > tRNA pseudouridine synthase (TruA) (7); RNA processing > RNA modification > pseudouridylation > tRNA pseudouridine synthase (TruD) (2); RNA processing > RNA modification > pseudouridylation > dual-specificity tRNA/rRNA pseudouridine synthase (RluA) (6)
